Organism: Cohnella thailandensis. Proteins placed by automatic annotation (unreviewed entries).

Member: tRNA (guanine(46)-N(7))-methyltransferase (EC 2.1.1.33). Genes: trmB (H7B67_05895, A0A841SMD0)
  guanosine(46) in tRNA + S-adenosyl-L-methionine = N(7)-methylguanosine(46) in tRNA + S-adenosyl-L-homocysteine [RHEA:42708]

Pathway: N(7)-methylguanine-tRNA biosynthesis (trna modification) in Cohnella thailandensis.
